Organism: Phaseolus vulgaris
Source: CommonbeanCyc enzyme list, placed on PMN pathways by enzyme name (computationally predicted pathway/genome database)

Reaction steps:
1. 2 raffinose => stachyose + sucrose (EC 2.4.1)
   enzyme: alpha-galactosidase, encoded by Phvul.009G142100, Phvul.002G259200, Phvul.010G058401, Phvul.008G081100, Phvul.004G135800
   enzyme: stachyose synthase, encoded by Phvul.001G255500
2. 2 stachyose => verbascose + raffinose (EC 2.4.1)
   enzyme: alpha-galactosidase, encoded by Phvul.009G142100, Phvul.002G259200, Phvul.010G058401, Phvul.008G081100, Phvul.004G135800
   enzyme: verbascose synthase, encoded by Phvul.001G255500
3. 2 verbascose => ajugose + stachyose (EC 2.4.1)
   enzyme: alpha-galactosidase, encoded by Phvul.009G142100, Phvul.002G259200, Phvul.010G058401, Phvul.008G081100, Phvul.004G135800
   enzyme: ajugose synthase, encoded by Phvul.001G255500

Genes (6): Phvul.009G142100, Phvul.002G259200, Phvul.010G058401, Phvul.001G255500, Phvul.008G081100, Phvul.004G135800

The pathway described above is: ajugose biosynthesis II (galactinol-independent)

Identifier: PWY-5343
Synonyms: verbascose biosynthesis II (galactinol-independent); ajugose biosynthesis II (via galactan:galactan galactosyltransferase)
Pathway class: Oligosaccharide Biosynthesis
Evidence in the reference record: computational

Summary (from the reference record of this pathway):
General Information: verbascose and ajugose are two members of the so-called 'raffinose series' of sucrosyl oligosaccharides (also known as raffinose family oligosaccharides, RFOs). Sucrosyl oligosaccharides represent a large portion of primary oligosaccharides in plants (defined as oligosaccharides synthesized by the action of a glycosyl transferase that mediates the transfer of a glycopyranosyl residue to either the glucopyranosyl or fructofuranosyl moiety of sucrose. They are differentiated from secondary oligosaccharides which are generated by the hydrolysis of higher oligosaccharides, polysaccharides or heterosides. For review, see ). Members of the raffinose series occur at least in traces in each plant family; it is one of the most widespread sucrosyl oligosaccharide series in flowering plants and might even be ubiquitous (see for review). This series comprises raffinose, stachyose, verbascose,ajugose (see also ajugose biosynthesis I (galactinol-dependent)) as well as several other compounds with a higher degree of polymerization (DP; the highest is a nonasaccharide; none of these higher-DP oligosaccharides in the series have not yet been named). The sugars of this series consist of α1,6-linked chains of D-galactose attached to the 6-glucosyl position of sucrose. They are synthesized in leaves, roots and tubers. Raffinose and stachyose are the two most commonly found oligosaccharides of this series (see stachyose biosynthesis). However, higher RFOs with DP are also found in certain species such as the frost-hardy Ajuga reptans, in which both short-chain and long-chain RFOs are present and have been speculated to act as antifreeze or antisalt agents [PMID 12232288, 12228647, 12223871, 10758476]. The biosynthesis of higher-DP RFOs appears to occurs via two routes: one is dependent on galactinol, and requires enzymes similar to that of the stachyose biosynthesis pathway, the other does not appear to require galactinol (this pathway). This latter route has been discovered recently [PMID 12232288, 12060258]. Enzymes of the pathway: A single enzyme has been described that can catalyze all the polymerization steps of this pathway. This enzyme, galactan:galactan galactosyltransferase, catalyzes the chain elongation of RFOs by transferring a terminal α-galactosyl residue from one RFO molecule to another instead of using galactinol as galactosyl donor [PMID 12060258, 15034167].
